Pathway: Glycolysis / Gluconeogenesis - Microcaecilia unicolor
KEGG pathway muo00010
Organism: Microcaecilia unicolor (Eukaryotes > Animals > Amphibians > Gymnophiona)
Derived from the reference map by orthology, which does not show that the pathway is active here.
Class: Metabolism > Carbohydrate metabolism

Glycolysis is the process of converting glucose into pyruvate and generating small amounts of ATP (energy) and NADH (reducing power). It is a central pathway that produces important precursor metabolites: six-carbon compounds of glucose-6P and fructose-6P and three-carbon compounds of glycerone-P, glyceraldehyde-3P, glycerate-3P, phosphoenolpyruvate, and pyruvate. Acetyl-CoA, another important precursor metabolite, is produced by oxidative decarboxylation of pyruvate. When the enzyme genes of this pathway are examined in completely sequenced genomes, the reaction steps of three-carbon compounds from glycerone-P to pyruvate form a conserved core module, which is found in almost all organisms and which sometimes contains operon structures in bacterial genomes. Gluconeogenesis is a synthesis pathway of glucose from noncarbohydrate precursors. It is essentially a reversal of glycolysis with minor variations of alternative paths.

## Glycolysis (Embden-Meyerhof pathway), glucose => pyruvate (module M00001, complete in this genome)
1) alpha-D-Glucose => alpha-D-Glucose 6-phosphate. ATP + alpha-D-Glucose <=> ADP + alpha-D-Glucose 6-phosphate (R01786, EC 2.7.1.1, 2.7.1.2). Catalysed by hexokinase: 115469296, HK3 (115476013), 115470187, 115471270, 115471271; glucokinase: GCK (115469274). Alternatively: alpha-D-Glucose + ADP <=> alpha-D-Glucose 6-phosphate + AMP (R09085, EC 2.7.1.147). Catalysed by ADP-dependent glucokinase: ADPGK (115460607), 115465792.
2) alpha-D-Glucose 6-phosphate <=> D-Fructose 6-phosphate (R13199, EC 5.3.1.9). Catalysed by glucose-6-phosphate isomerase: GPI (115470857).
3) D-Fructose 6-phosphate => D-Fructose 1,6-bisphosphate. ATP + D-Fructose 6-phosphate <=> ADP + D-Fructose 1,6-bisphosphate (R00756, EC 2.7.1.11). Catalysed by 6-phosphofructokinase 1: PFKP (115467157), 115466761.
4) D-Fructose 1,6-bisphosphate <=> Glycerone phosphate + D-Glyceraldehyde 3-phosphate (R01068, EC 4.1.2.13). Catalysed by fructose-bisphosphate aldolase, class I: ALDOA (115473934), ALDOB (115482096), ALDOC (115482570).
5) Glycerone phosphate <=> D-Glyceraldehyde 3-phosphate. D-Glyceraldehyde 3-phosphate <=> Glycerone phosphate (R01015, EC 5.3.1.1). Catalysed by triosephosphate isomerase (TIM): TPI1 (115457954).
6) D-Glyceraldehyde 3-phosphate <=> 3-Phospho-D-glyceroyl phosphate. D-Glyceraldehyde 3-phosphate + Orthophosphate + NAD+ <=> 3-Phospho-D-glyceroyl phosphate + NADH + H+ (R01061, EC 1.2.1.12). Catalysed by glyceraldehyde 3-phosphate dehydrogenase (phosphorylating): 115467360, GAPDH (115458076); glyceraldehyde-3-phosphate dehydrogenase (phosphorylating), spermatogenic: GAPDHS (115476485).
7) 3-Phospho-D-glyceroyl phosphate <=> 3-Phospho-D-glycerate. ATP + 3-Phospho-D-glycerate <=> ADP + 3-Phospho-D-glyceroyl phosphate (R01512, EC 2.7.2.3). Catalysed by phosphoglycerate kinase: 115474083.
8) 3-Phospho-D-glycerate <=> 2-Phospho-D-glycerate. 2-Phospho-D-glycerate <=> 3-Phospho-D-glycerate (R01518, EC 5.4.2.11). Catalysed by 2,3-bisphosphoglycerate-dependent phosphoglycerate mutase: PGAM2 (115469262), PGAM1 (115470027); bisphosphoglycerate/phosphoglycerate mutase: BPGM (115477952).
9) 2-Phospho-D-glycerate <=> Phosphoenolpyruvate. 2-Phospho-D-glycerate <=> Phosphoenolpyruvate + H2O (R00658, EC 4.2.1.11). Catalysed by enolase 1/2/3: ENO1 (115456530), ENO3 (115457582), ENO2 (115457645); enolase 4: ENO4 (115471076).
10) Phosphoenolpyruvate => Pyruvate. ATP + Pyruvate <=> ADP + Phosphoenolpyruvate (R00200, EC 2.7.1.40). Catalysed by pyruvate kinase: PKM (115458009); pyruvate kinase isozymes R/L: PKLR (115457530).

## Gluconeogenesis, oxaloacetate => fructose-6P (module M00003, complete in this genome)
1) Oxaloacetate => Phosphoenolpyruvate. GTP + Oxaloacetate <=> GDP + Phosphoenolpyruvate + CO2 (R00431, EC 4.1.1.32). Catalysed by phosphoenolpyruvate carboxykinase (GTP): PCK1 (115476169), PCK2 (115457598). Alternatively: ITP + Oxaloacetate <=> IDP + Phosphoenolpyruvate + CO2 (R00726, EC 4.1.1.32). Catalysed by phosphoenolpyruvate carboxykinase (GTP): PCK1, PCK2.
2) Phosphoenolpyruvate <=> 2-Phospho-D-glycerate. Reaction R00658 (ENO1, ENO3, ENO2, ENO4), as in step 9 of module M00001.
3) 2-Phospho-D-glycerate <=> 3-Phospho-D-glycerate. Reaction R01518 (PGAM2, PGAM1, BPGM), as in step 8 of module M00001.
4) 3-Phospho-D-glycerate <=> 3-Phospho-D-glyceroyl phosphate. Reaction R01512 (115474083), as in step 7 of module M00001.
5) 3-Phospho-D-glyceroyl phosphate <=> D-Glyceraldehyde 3-phosphate. Reaction R01061 (115467360, GAPDH, GAPDHS), as in step 6 of module M00001.
6) D-Glyceraldehyde 3-phosphate <=> Glycerone phosphate. Reaction R01015 (TPI1), as in step 5 of module M00001.
7) Glycerone phosphate + D-Glyceraldehyde 3-phosphate <=> D-Fructose 1,6-bisphosphate. Reaction R01068 (ALDOA, ALDOB, ALDOC), as in step 4 of module M00001.
8) D-Fructose 1,6-bisphosphate => D-Fructose 6-phosphate. D-Fructose 1,6-bisphosphate + H2O <=> D-Fructose 6-phosphate + Orthophosphate (R00762, EC 3.1.3.11). Catalysed by fructose-1,6-bisphosphatase I: FBP1 (115463283), 115463300.

## Pyruvate oxidation, pyruvate => acetyl-CoA (module M00307, complete in this genome)
1) Pyruvate + Thiamin diphosphate => 2-(alpha-Hydroxyethyl)thiamine diphosphate. Pyruvate + Thiamin diphosphate <=> 2-(alpha-Hydroxyethyl)thiamine diphosphate + CO2 (R00014, EC 1.2.4.1). Catalysed by pyruvate dehydrogenase E1 component subunit alpha: PDHA1 (115469531); pyruvate dehydrogenase E1 component subunit beta: PDHB (115471626).
2) 2-(alpha-Hydroxyethyl)thiamine diphosphate + Enzyme N6-(lipoyl)lysine <=> [Dihydrolipoyllysine-residue acetyltransferase] S-acetyldihydrolipoyllysine + Thiamin diphosphate (R03270, EC 1.2.4.1). Catalysed by pyruvate dehydrogenase E1 component subunit alpha: PDHA1; pyruvate dehydrogenase E1 component subunit beta: PDHB.
3) [Dihydrolipoyllysine-residue acetyltransferase] S-acetyldihydrolipoyllysine <=> Acetyl-CoA + Enzyme N6-(dihydrolipoyl)lysine. Acetyl-CoA + Enzyme N6-(dihydrolipoyl)lysine <=> CoA + [Dihydrolipoyllysine-residue acetyltransferase] S-acetyldihydrolipoyllysine (R02569, EC 2.3.1.12). Catalysed by pyruvate dehydrogenase E2 component (dihydrolipoyllysine-residue acetyltransferase): DLAT (115481478).
* Alternative to steps 1-3: Pyruvate => Acetyl-CoA. Pyruvate + CoA + NAD+ <=> Acetyl-CoA + CO2 + NADH + H+ (R00209, EC 1.2.1.104). Catalysed by pyruvate dehydrogenase E1 component subunit alpha: PDHA1; pyruvate dehydrogenase E1 component subunit beta: PDHB; dihydrolipoyl dehydrogenase: DLD (115478531); pyruvate dehydrogenase E2 component (dihydrolipoyllysine-residue acetyltransferase): DLAT.
4) Enzyme N6-(dihydrolipoyl)lysine <=> Enzyme N6-(lipoyl)lysine. Enzyme N6-(dihydrolipoyl)lysine + NAD+ <=> Enzyme N6-(lipoyl)lysine + NADH + H+ (R07618, EC 1.8.1.4). Catalysed by dihydrolipoyl dehydrogenase: DLD.

## Further reactions
* alpha-D-Glucose <=> beta-D-Glucose (R01602, EC 5.1.3.3). Catalysed by aldose 1-epimerase: GALM (115465652).
* beta-D-Glucose => beta-D-Glucose 6-phosphate. ATP + beta-D-Glucose <=> ADP + beta-D-Glucose 6-phosphate (R01600, EC 2.7.1.1, 2.7.1.2). Catalysed by hexokinase: 115469296, HK3, 115470187, 115471270, 115471271; glucokinase: GCK.
* beta-D-Glucose <=> beta-D-Glucose 6-phosphate. beta-D-Glucose + ADP <=> beta-D-Glucose 6-phosphate + AMP (R09086, EC 2.7.1.147). Catalysed by ADP-dependent glucokinase: ADPGK, 115465792.
* alpha-D-Glucose 6-phosphate => alpha-D-Glucose. alpha-D-Glucose 6-phosphate + H2O <=> alpha-D-Glucose + Orthophosphate (R01788, EC 3.1.3.9). Catalysed by glucose-6-phosphatase: 115481568, G6PC3 (115481655), 115481674.
* alpha-D-Glucose 6-phosphate <=> beta-D-Glucose 6-phosphate (R02739, EC 5.3.1.9). Catalysed by glucose-6-phosphate isomerase: GPI.
* alpha-D-Glucose 6-phosphate <=> beta-D-Fructose 6-phosphate (R02740, EC 5.3.1.9). Catalysed by glucose-6-phosphate isomerase: GPI.
* 3-Phospho-D-glyceroyl phosphate <=> 2,3-Bisphospho-D-glycerate (R01662, EC 5.4.2.4). Catalysed by bisphosphoglycerate/phosphoglycerate mutase: BPGM.
* 2,3-Bisphospho-D-glycerate <=> 3-Phospho-D-glycerate. 2,3-Bisphospho-D-glycerate + Protein histidine <=> 3-Phospho-D-glycerate + Protein N(tau)-phospho-L-histidine (R01516, EC 5.4.2.11). Catalysed by bisphosphoglycerate/phosphoglycerate mutase: BPGM.
* 2,3-Bisphospho-D-glycerate => 2-Phospho-D-glycerate. 2,3-Bisphospho-D-glycerate + H2O <=> 2-Phospho-D-glycerate + Orthophosphate (R09532, EC 3.1.3.80). Catalysed by multiple inositol-polyphosphate phosphatase / 2,3-bisphosphoglycerate 3-phosphatase: MINPP1 (115470139).
* Acetate => Acetyl-CoA. ATP + Acetate + CoA <=> AMP + Diphosphate + Acetyl-CoA (R00235, EC 6.2.1.1). Catalysed by acetyl-CoA synthetase: ACSS2 (115476215), 115476782, ACSS1 (115465642).
* Acetaldehyde <=> Acetate. Acetaldehyde + NAD+ + H2O <=> Acetate + NADH + H+ (R00710, EC 1.2.1.3). Catalysed by aldehyde dehydrogenase (NAD+): ALDH3A2 (115482447), ALDH16A1 (115466580), 115479552, 115479553, 115479717; aldehyde dehydrogenase family 9 member A1: ALDH9A1 (115471969); aldehyde dehydrogenase family 7 member A1: ALDH7A1 (115463235).
* Acetaldehyde <=> Acetate. Acetaldehyde + NADP+ + H2O <=> Acetate + NADPH + H+ (R00711, EC 1.2.1.5). Catalysed by aldehyde dehydrogenase (NAD(P)+): 115480105, ALDH3B1 (115482665).
* (S)-Lactate <=> Pyruvate. (S)-Lactate + NAD+ <=> Pyruvate + NADH + H+ (R00703, EC 1.1.1.27). Catalysed by L-lactate dehydrogenase: 115467947, 115468929, 115477349.
* Ethanol <=> Acetaldehyde. Ethanol + NADP+ <=> Acetaldehyde + NADPH + H+ (R00746, EC 1.1.1.2). Catalysed by alcohol dehydrogenase (NADP+): 115462811, 115462812, 115471613, 115471898.
* Ethanol <=> Acetaldehyde. Ethanol + NAD+ <=> Acetaldehyde + NADH + H+ (R00754, EC 1.1.1.1). Catalysed by S-(hydroxymethyl)glutathione dehydrogenase / alcohol dehydrogenase: 115462522, 115459494; alcohol dehydrogenase 1/7: 115461128, 115461129, 115461131, 115461133; alcohol dehydrogenase 4: 115461126, 115461127.
* D-Glucose 1-phosphate <=> alpha-D-Glucose 6-phosphate (R00959, EC 5.4.2.2). Catalysed by phosphoglucomutase: PGM1 (115472669); phosphoglucomutase / phosphopentomutase: 115461465, 115461467.

## Compounds on the reference map, across all species
Pyruvate; Acetyl-CoA; D-Glucose; Acetate; Oxaloacetate; Thiamin diphosphate; Phosphoenolpyruvate; Acetaldehyde; D-Fructose 6-phosphate; D-Glucose 1-phosphate; Glycerone phosphate; D-Glyceraldehyde 3-phosphate; (S)-Lactate; 3-Phospho-D-glycerate; beta-D-Glucose; 3-Phospho-D-glyceroyl phosphate; alpha-D-Glucose; D-Fructose 1,6-bisphosphate; Ethanol; 2-Phospho-D-glycerate; alpha-D-Glucose 6-phosphate; 2,3-Bisphospho-D-glycerate; beta-D-Glucose 6-phosphate; Salicin; 2-(alpha-Hydroxyethyl)thiamine diphosphate; Arbutin; Arbutin 6-phosphate; Salicin 6-phosphate; Enzyme N6-(lipoyl)lysine; Enzyme N6-(dihydrolipoyl)lysine; [Dihydrolipoyllysine-residue acetyltransferase] S-acetyldihydrolipoyllysine

## Modules complete in this genome
* Glycolysis, core module involving three-carbon compounds (M00002)
* Gluconeogenesis, oxaloacetate => fructose-6P (M00003)
* Glycolysis (Embden-Meyerhof pathway), glucose => pyruvate (M00001)
* Pyruvate oxidation, pyruvate => acetyl-CoA (M00307)

## Related pathways
* Citrate cycle (TCA cycle); Pentose phosphate pathway; Starch and sucrose metabolism; Pyruvate metabolism; Propanoate metabolism
